Organism: Rattus norvegicus (translated from human by orthology)

Regulation collected from pathway and interaction resources:
1. Ppara (Peroxisome proliferator-activated receptor alpha) induces transcription of [this gene product] [ExTRI, NTNU.Curated, TRRUST, DoRothEA confidence D; PMID 16086669, 20110263]
2. E2f4 regulates transcription of [this gene product] [HTRIdb; PMID 17531812]
3. Foxp3 regulates transcription of [this gene product] [HTRIdb; PMID 20554955]
4. Ncor1 represses transcription of [this gene product] [TRRUST; PMID 23098689]
5. Rara induces transcription of [this gene product] [HTRI, HTRIdb, DoRothEA confidence D; PMID 21310893]
6. Rela induces transcription of [this gene product] [HTRI, HTRIdb, DoRothEA confidence D; PMID 18226221]

Target: G0s2
Identifier: Q5M840
Protein name: G0/G1 switch protein 2